Organism: Arabidopsis thaliana
Source: MapMan bin assignment (Mercator4 X4, Ensembl Plants 39)

Genes assigned to this bin (1):
- EMB2770 (pre-mRNA splicing factor-like protein)

MapMan bin: RNA processing > RNA splicing > U2-type-intron-specific major spliceosome > U5 small nuclear ribonucleoprotein particle (snRNP) > PRPF6/PRP1/STA1 protein component
Identifier: 16.4.1.4.5
Parent bin: RNA processing > RNA splicing > U2-type-intron-specific major spliceosome > U5 small nuclear ribonucleoprotein particle (snRNP)
